# Sulfur relay system - Nocardiopsis exhalans
KEGG pathway nex04122
Organism: Nocardiopsis exhalans (Prokaryotes > Bacteria > Actinomycetota > Nocardiopsis)
The steps and any description are KEGG's general ones. This genome's genes are matched to them by orthology.
Class: Genetic Information Processing > Folding, sorting and degradation

Interactions and regulation (reference wiring, genes placed by orthology):
* NE857_28415 [iscS] activates NE857_05865 [TST]/NE857_31825 [TST].
* NE857_28415 [iscS] activates NE857_23650 [tusA].
* NE857_03845 [moaD] group (NE857_03845 [moaD], NE857_08155 [moaD], NE857_30735 [moaD], NE857_31930 [moaD]) binds moeZ.
* NE857_03845 [moaD] group activates NE857_28505 [MOCS2B].
* NE857_28415 [iscS] activates moeZ.
* NE857_28415 [iscS] activates thiI.

Genes:
* NE857_28415: cysteine desulfurase [K04487; EC 2.8.1.7]
* NE857_05865: sulfurtransferase [K01011; EC 2.8.1.1, 2.8.1.2]
* NE857_31825: sulfurtransferase [K01011; EC 2.8.1.1, 2.8.1.2]
* NE857_23650: sulfurtransferase TusA family protein [K04085; EC 2.8.1.-]
* mnmA (NE857_06825): tRNA 2-thiouridine(34) synthase MnmA [K00566; EC 2.8.1.13]
* NE857_28505: molybdenum cofactor biosynthesis protein MoaE [K03635; EC 2.8.1.12]
* moaA (NE857_12925): GTP 3',8-cyclase MoaA [K03639; EC 4.1.99.22]
* NE857_03845: MoaD/ThiS family protein [K03636]
* NE857_08155: MoaD family protein [K03636]
* NE857_30735: MoaD/ThiS family protein [K03636]
* NE857_31930: MoaD/ThiS family protein [K03636]
* moeZ (NE857_28665): adenylyltransferase/sulfurtransferase MoeZ [K21147; EC 2.7.7.80, 2.7.7.-, 2.8.1.11, 2.8.1.-]
* moaC (NE857_30055): cyclic pyranopterin monophosphate synthase MoaC [K03637; EC 4.6.1.17]
* thiI (NE857_23500): tRNA 4-thiouridine(8) synthase ThiI [K03151; EC 2.8.1.4]
* thiS (NE857_23475): sulfur carrier protein ThiS [K03154]
* NE857_08160: cysteine synthase [K21148; EC 2.5.1.113]
* NE857_08150: M67 family metallopeptidase [K21140; EC 3.13.1.6]
